# N-Glycan biosynthesis - Passer montanus (Eurasian tree sparrow)
KEGG pathway pmoa00510
Organism: Passer montanus (Eurasian tree sparrow) (Eukaryotes > Animals > Birds > Passeriformes)
Projected from a reference pathway through KEGG orthologs, so not all of it need apply to this organism.
Class: Metabolism > Glycan biosynthesis and metabolism

N-glycans or asparagine-linked glycans are major constituents of glycoproteins in eukaryotes. N-glycans are covalently attached to asparagine with the consensus sequence of Asn-X-Ser/Thr by an N-glycosidic bond, GlcNAc b1- Asn. Biosynthesis of N-glycans begins on the cytoplasmic face of the ER membrane with the transferase reaction of UDP-GlcNAc and the lipid-like precursor P-Dol (dolichol phosphate) to generate GlcNAc a1- PP-Dol. After sequential addition of monosaccharides by ALG glycosyltransferases, the N-glycan precursor is attached by the OST (oligosaccharyltransferase) complex to the polypeptide chain that is being synthesized and translocated through the ER membrane. The protein-bound N-glycan precursor is subsequently trimmed, extended, and modified in the ER and Golgi by a complex series of reactions catalyzed by membrane-bound glycosidases and glycosyltransferases. N-glycans thus synthesized are classified into three types: high-mannose type, complex type, and hybrid type. Defects in N-glycan biosynthesis lead to a variety of human diseases known as congenital disorders of glycosylation.

## N-glycan precursor biosynthesis (module M00055, complete in this genome)
1. Dolichyl phosphate => N-Acetyl-D-glucosaminyldiphosphodolichol. UDP-N-acetyl-alpha-D-glucosamine + Dolichyl phosphate <=> UMP + N-Acetyl-D-glucosaminyldiphosphodolichol (R05969, EC 2.7.8.15). Catalysed by UDP-N-acetylglucosamine--dolichyl-phosphate N-acetylglucosaminephosphotransferase: DPAGT1 (120508463).
2. N-Acetyl-D-glucosaminyldiphosphodolichol => N,N'-Chitobiosyldiphosphodolichol. UDP-N-acetyl-D-glucosamine + N-Acetyl-D-glucosaminyldiphosphodolichol <=> UDP + N,N'-Chitobiosyldiphosphodolichol (R05970, EC 2.4.1.141). Catalysed by beta-1,4-N-acetylglucosaminyltransferase: 120512704, 120512706; beta-1,4-N-acetylglucosaminyltransferase: ALG14 (120510881).
3. N,N'-Chitobiosyldiphosphodolichol => (GlcNAc)2 (Man)1 (PP-Dol)1. GDP-D-mannose + N,N'-Chitobiosyldiphosphodolichol <=> GDP + G00003 (R05972, EC 2.4.1.142). Catalysed by beta-1,4-mannosyltransferase: ALG1 (120513098).
4. (GlcNAc)2 (Man)1 (PP-Dol)1 => (GlcNAc)2 (Man)2 (PP-Dol)1. GDP-D-mannose + G00003 <=> GDP + G00004 (R05973, EC 2.4.1.132). Catalysed by alpha-1,3/alpha-1,6-mannosyltransferase: ALG2 (120502985).
5. (GlcNAc)2 (Man)2 (PP-Dol)1 => (GlcNAc)2 (Man)3 (PP-Dol)1. GDP-D-mannose + G00004 <=> GDP + G00005 (R06238, EC 2.4.1.257). Catalysed by alpha-1,3/alpha-1,6-mannosyltransferase: ALG2.
6. (GlcNAc)2 (Man)3 (PP-Dol)1 => (GlcNAc)2 (Man)4 (PP-Dol)1. G00005 + GDP-D-mannose <=> G10526 + GDP (R06127, EC 2.4.1.131). Catalysed by alpha-1,2-mannosyltransferase: ALG11 (120505841).
7. (GlcNAc)2 (Man)4 (PP-Dol)1 => (GlcNAc)2 (Man)5 (PP-Dol)1. G10526 + GDP-D-mannose <=> G00006 + GDP (R06128, EC 2.4.1.131). Catalysed by alpha-1,2-mannosyltransferase: ALG11.
8. (GlcNAc)2 (Man)5 (PP-Dol)1 => (GlcNAc)2 (Man)6 (PP-Dol)1. Dolichyl phosphate D-mannose + G00006 <=> Dolichyl phosphate + G10595 (R06258, EC 2.4.1.258). Catalysed by alpha-1,3-mannosyltransferase: ALG3 (120504281).
9. (GlcNAc)2 (Man)6 (PP-Dol)1 => (GlcNAc)2 (Man)7 (PP-Dol)1. Dolichyl phosphate D-mannose + G10595 <=> Dolichyl phosphate + G10596 (R06259, EC 2.4.1.259). Catalysed by alpha-1,2-mannosyltransferase: ALG9 (120508444).
10. (GlcNAc)2 (Man)7 (PP-Dol)1 => (GlcNAc)2 (Man)8 (PP-Dol)1. Dolichyl phosphate D-mannose + G10596 <=> Dolichyl phosphate + G10597 (R06260, EC 2.4.1.260). Catalysed by alpha-1,6-mannosyltransferase: ALG12 (120510722).
11. (GlcNAc)2 (Man)8 (PP-Dol)1 => (GlcNAc)2 (Man)9 (PP-Dol)1. Dolichyl phosphate D-mannose + G10597 <=> Dolichyl phosphate + G00007 (R06261, EC 2.4.1.261). Catalysed by alpha-1,2-mannosyltransferase: ALG9.
12. From the substrate of step 1: Dolichyl phosphate => Dolichyl beta-D-glucosyl phosphate. UDP-glucose + Dolichyl phosphate <=> UDP + Dolichyl beta-D-glucosyl phosphate (R01005, EC 2.4.1.117). Catalysed by dolichyl-phosphate beta-glucosyltransferase: ALG5 (120496297).
13. Dolichyl beta-D-glucosyl phosphate + (GlcNAc)2 (Man)9 (PP-Dol)1 => (Glc)1 (GlcNAc)2 (Man)9 (PP-Dol)1. Dolichyl D-glucosyl phosphate + G00007 <=> Dolichyl phosphate + G10598 (R06262, EC 2.4.1.267). Catalysed by alpha-1,3-glucosyltransferase: ALG6 (120503246).
14. (Glc)1 (GlcNAc)2 (Man)9 (PP-Dol)1 => (Glc)2 (GlcNAc)2 (Man)9 (PP-Dol)1. Dolichyl D-glucosyl phosphate + G10598 <=> Dolichyl phosphate + G10599 (R06263, EC 2.4.1.265). Catalysed by alpha-1,3-glucosyltransferase: ALG8 (120506673).
15. (Glc)2 (GlcNAc)2 (Man)9 (PP-Dol)1 => (Glc)3 (GlcNAc)2 (Man)9 (PP-Dol)1. Dolichyl D-glucosyl phosphate + G10599 <=> Dolichyl phosphate + G00008 (R06264, EC 2.4.1.256). Catalysed by alpha-1,2-glucosyltransferase: 120510659.

## N-glycan biosynthesis, complex type (module M00075, complete in this genome)
1. (GlcNAc)3 (Man)5 (Asn)1 => (GlcNAc)3 (Man)3 (Asn)1. G00013 + 2 H2O <=> G00014 + 2 alpha-D-Mannose (R05984, EC 3.2.1.114). Catalysed by alpha-mannosidase II: MAN2A2 (120509098), MAN2A1 (120513740).
2. (GlcNAc)3 (Man)3 (Asn)1 => (GlcNAc)4 (Man)3 (Asn)1. UDP-N-acetyl-D-glucosamine + G00014 <=> UDP + G00015 (R05985, EC 2.4.1.143). Catalysed by alpha-1,6-mannosyl-glycoprotein beta-1,2-N-acetylglucosaminyltransferase: MGAT2 (120497071).
3. (GlcNAc)4 (Man)3 (Asn)1 => (GlcNAc)5 (Man)3 (Asn)1. UDP-N-acetyl-D-glucosamine + G00015 <=> UDP + G00019 (R05986, EC 2.4.1.144). Catalysed by beta-1,4-mannosyl-glycoprotein beta-1,4-N-acetylglucosaminyltransferase: MGAT3 (120510011).
4. From the product of step 2: (GlcNAc)4 (Man)3 (Asn)1 => (GlcNAc)5 (Man)3 (Asn)1. UDP-N-acetyl-D-glucosamine + G00015 <=> UDP + G00020 (R05987, EC 2.4.1.145). Catalysed by alpha-1,3-mannosylglycoprotein beta-1,4-N-acetylglucosaminyltransferase A/B: MGAT4D (120496075), MGAT4B (120498612), MGAT4A (120504757).
5. (GlcNAc)5 (Man)3 (Asn)1 => (GlcNAc)6 (Man)3 (Asn)1. UDP-N-acetyl-D-glucosamine + G00020 <=> UDP + G00021 (R05991, EC 2.4.1.155). Catalysed by alpha-1,3(6)-mannosylglycoprotein beta-1,6-N-acetyl-glucosaminyltransferase: MGAT5 (120498970); mannosyl alpha-1,6-glycoprotein beta-1,6-N-acetyl-glucosaminyltransferase, isozyme B: MGAT5B (120505674).
6. (GlcNAc)6 (Man)3 (Asn)1 => (GlcNAc)7 (Man)3 (Asn)1. UDP-N-acetyl-D-glucosamine + G00021 <=> UDP + G00022 (R05992, EC 2.4.1.201). Catalysed by alpha-1,3-mannosylglycoprotein beta-1,4-N-acetylglucosaminyltransferase C: 120497272.
7. From the product of step 2: (GlcNAc)4 (Man)3 (Asn)1 => Core fucose. GDP-L-fucose + G00015 <=> GDP + Core fucose (R05988, EC 2.4.1.68). Catalysed by glycoprotein 6-alpha-L-fucosyltransferase: FUT8 (120500451).
8. Core fucose => (Gal)2 (GlcNAc)4 (LFuc)1 (Man)3 (Asn)1. 2 UDP-D-galactose + Core fucose <=> 2 UDP + G00017 (R05989, EC 2.4.1.38). Catalysed by beta-1,4-galactosyltransferase 1: B4GALT1 (120513595); beta-1,4-galactosyltransferase 2: B4GALT2 (120503204); beta-1,4-galactosyltransferase 3: 120506482, B4GALT3 (120506565).
9. (Gal)2 (GlcNAc)4 (LFuc)1 (Man)3 (Asn)1 => DS 3. 2 CMP-N-acetylneuraminate + G00017 <=> 2 CMP + DS 3 (R05990, EC 2.4.3.1). Catalysed by beta-galactoside alpha-2,6-sialyltransferase (sialyltransferase 1): ST6GAL1 (120511219).

## N-glycan precursor trimming (module M00073, complete in this genome)
1. (Glc)3 (GlcNAc)2 (Man)9 (Asn)1 => (Glc)2 (GlcNAc)2 (Man)9 (Asn)1. H2O + G00009 <=> beta-D-Glucose + G00171 (R05979, EC 3.2.1.106). Catalysed by mannosyl-oligosaccharide glucosidase: MOGS (120509127).
2. (Glc)2 (GlcNAc)2 (Man)9 (Asn)1 => (Glc)1 (GlcNAc)2 (Man)9 (Asn)1. H2O + G00171 <=> D-Glucose + G00010 (R05980, EC 3.2.1.207). Catalysed by mannosyl-oligosaccharide alpha-1,3-glucosidase: GANAB (120504957).
3. (Glc)1 (GlcNAc)2 (Man)9 (Asn)1 => (GlcNAc)2 (Man)9 (Asn)1. H2O + G00010 <=> D-Glucose + G00011 (R05981, EC 3.2.1.207). Catalysed by mannosyl-oligosaccharide alpha-1,3-glucosidase: GANAB.
4. (GlcNAc)2 (Man)9 (Asn)1 => (GlcNAc)2 (Man)8 (Asn)1. H2O + G00011 <=> D-Mannose + G10694 (R06722, EC 3.2.1.209). Catalysed by endoplasmic reticulum Man9GlcNAc2 1,2-alpha-mannosidase: MAN1B1 (120507335).
5. (GlcNAc)2 (Man)8 (Asn)1 => (GlcNAc)2 (Man)5 (Asn)1. G10694 + 3 H2O <=> G00012 + 3 D-Mannose (R12479, EC 3.2.1.113). Catalysed by mannosyl-oligosaccharide alpha-1,2-mannosidase: MAN1A2 (120506382), MAN1A1 (120512831), MAN1C1 (120513827).

## Further reactions
(Glc)3 (GlcNAc)2 (Man)9 (PP-Dol)1 + Protein asparagine => Dolichyl diphosphate + (Glc)3 (GlcNAc)2 (Man)9 (Asn)1. Protein asparagine + G00008 <=> Dolichyl diphosphate + G00009 (R05976, EC 2.4.99.18). Catalysed by dolichyl-diphosphooligosaccharide---protein glycosyltransferase: STT3B (120499910), STT3A (120508428); dolichyl-diphosphooligosaccharide---protein glycosyltransferase subunit 1 (ribophorin I): RPN1 (120514175); dolichyl-diphosphooligosaccharide---protein glycosyltransferase subunit 2 (ribophorin II): RPN2 (120511318); dolichyl-diphosphooligosaccharide---protein glycosyltransferase subunit DAD1/OST2: DAD1 (120504507); dolichyl-diphosphooligosaccharide---protein glycosyltransferase subunit DDOST/WBP1: DDOST (120496792); dolichyl-diphosphooligosaccharide---protein glycosyltransferase subunit MAGT1/TUSC3: TUSC3 (120497520), MAGT1 (120512633); oligosaccharyltransferase complex subunit OSTC: OSTC (120502792); dolichyl-diphosphooligosaccharide--protein glycosyltransferase subunit KCP2: KRTCAP2 (120498893).
Dolichol => Dolichyl phosphate. CTP + Dolichol <=> CDP + Dolichyl phosphate (R01018, EC 2.7.1.108). Catalysed by dolichol kinase: DOLK (120507486).
GDP-mannose + Dolichyl phosphate => Dolichyl phosphate D-mannose. GDP-mannose + Dolichyl phosphate <=> GDP + Dolichyl phosphate D-mannose (R01009, EC 2.4.1.83). Catalysed by dolichol-phosphate mannosyltransferase: DPM1 (120507083); dolichol phosphate-mannose biosynthesis regulatory protein: DPM2 (120507387); dolichol-phosphate mannosyltransferase subunit 3: DPM3 (120498959).
(GlcNAc)2 (Man)5 (Asn)1 => (GlcNAc)3 (Man)5 (Asn)1. UDP-N-acetyl-D-glucosamine + G00012 <=> UDP + G00013 (R05983, EC 2.4.1.101). Catalysed by alpha-1,3-mannosyl-glycoprotein beta-1,2-N-acetylglucosaminyltransferase: MGAT1 (120506972).
Dolichyl diphosphate => Dolichyl phosphate. Dolichyl diphosphate + H2O <=> Dolichyl phosphate + Orthophosphate (R01004, EC 3.6.1.43). Catalysed by dolichyldiphosphatase: DOLPP1 (120507403).
Polyprenol => Dolichol. Dolichol + NADP+ <=> Polyprenol + NADPH + H+ (R12299, EC 1.3.1.94). Catalysed by 3-oxo-5-alpha-steroid 4-dehydrogenase 3 / polyprenol reductase: SRD5A3 (120497508).
Polyprenol => ditrans,polycis-Polyprenal. Polyprenol + NAD+ <=> ditrans,polycis-Polyprenal + NADH + H+ (R13402, EC 1.1.1.441). Catalysed by polyprenol dehydrogenase [NAD(P)H]: DHRSX (120510164).
ditrans,polycis-Polyprenal => Dolichal. Dolichal + NADP+ <=> ditrans,polycis-Polyprenal + NADPH + H+ (R13444, EC 1.3.1.94). Catalysed by 3-oxo-5-alpha-steroid 4-dehydrogenase 3 / polyprenol reductase: SRD5A3.
Dolichal => Dolichol. Dolichol + NADP+ <=> Dolichal + NADPH + H+ (R13403, EC 1.1.1.441). Catalysed by polyprenol dehydrogenase [NAD(P)H]: DHRSX.

## Interactions and regulation (reference wiring, genes placed by orthology)
MAN1B1 is linked to MAN1A2/MAN1A1/MAN1C1 (relation type not given).
MAN1A2/MAN1A1/MAN1C1 is linked to MGAT1 (relation type not given).

## Other genes on the map
ST6GAL2 (120504713): beta-galactoside alpha-2,6-sialyltransferase 2 isoform X1 [K00779; EC 2.4.3.1]

## Modules complete in this genome
N-glycan precursor biosynthesis (M00055)
N-glycosylation by oligosaccharyltransferase (M00072)
N-glycan precursor trimming (M00073)
N-glycan biosynthesis, complex type (M00075)
